One subsystem of AGORA2 Bacillus atrophaeus Detrick 3, a genome-scale metabolic model of Bacillus atrophaeus Detrick 3, version 2.01: 195 reactions and 203 genes (part 2 of 2).

89. Glycine Reversible Transport via Proton Symport
   Glycine [extracellular space] + H+ [extracellular space] ⇌ Glycine [cytosol] + H+ [cytosol]
   Genes: 720558.3.1236_7.peg or 720558.3.1840_7.peg

90. glycine reversible transport via sodium symport
   Glycine [extracellular space] + Sodium [extracellular space] ⇌ Glycine [cytosol] + Sodium [cytosol]
   Genes: BATRDET3_RS18320

91. H2O Transport via Diffusion
   H2O [extracellular space] ⇌ H2O [cytosol]

92. Heme transport via ABC system, EC 3.6.3.41
   ATP [cytosol] + H2O [cytosol] + Protoheme [extracellular space] → ADP [cytosol] + H+ [cytosol] + Protoheme [cytosol] + phosphate [cytosol]
   Genes: (BATRDET3_RS19600 or BATRDET3_RS17960) and BATRDET3_RS19595 and (BATRDET3_RS17950 or BATRDET3_RS19590)

93. hexanesulfonate transport via ABC system
   ATP [cytosol] + H2O [cytosol] + hexanesulfonate [extracellular space] → ADP [cytosol] + H+ [cytosol] + hexanesulfonate [cytosol] + phosphate [cytosol]
   Genes: BATRDET3_RS11990 and BATRDET3_RS11985 and BATRDET3_RS11995

94. Mercury (Hg+2) ABC transporter
   ATP [cytosol] + H2O [cytosol] + Hg2+ [cytosol] → ADP [cytosol] + H+ [cytosol] + Hg2+ [extracellular space] + phosphate [cytosol]
   Genes: BATRDET3_RS09625 or BATRDET3_RS16190 or BATRDET3_RS09630

95. Transport of L-Histidine by Y+ Transporter
   L-histidine [cytosol] ⇌ L-histidine [extracellular space]
   Genes: 720558.3.1908_16.peg

96. Hydroxymethylpyrimidine transport via ABC
   4-Amino-5-hydroxymethyl-2-methylpyrimidine [extracellular space] + ATP [cytosol] + H2O [cytosol] → 4-Amino-5-hydroxymethyl-2-methylpyrimidine [cytosol] + ADP [cytosol] + H+ [cytosol] + phosphate [cytosol]
   Genes: 720558.3.3490_26.peg or 720558.3.3491_29.peg or 720558.3.3492_28.peg

97. Hypoxanthine Transport
   Hypoxanthine [extracellular space] ⇌ Hypoxanthine [cytosol]
   Genes: BATRDET3_RS12550

98. L-isoleucine reversible transport via proton symport
   H+ [extracellular space] + L-isoleucine [extracellular space] ⇌ H+ [cytosol] + L-isoleucine [cytosol]
   Genes: BATRDET3_RS12295

99. Transport of L-Isoleucine  via Sodium Symport
   L-isoleucine [extracellular space] + Sodium [extracellular space] → L-isoleucine [cytosol] + Sodium [cytosol]
   Genes: 720558.3.2585_27.peg

100. Transport of Inositol via Proton Symport, EC 2.6.1.42
   H+ [extracellular space] + myo-inositol [extracellular space] ⇌ H+ [cytosol] + myo-inositol [cytosol]
   Genes: (BATRDET3_RS08925 or BATRDET3_RS18935) or BATRDET3_RS08980

101. isethionate transport via ABC system
   ATP [cytosol] + H2O [cytosol] + Isethionic acid [extracellular space] → ADP [cytosol] + H+ [cytosol] + Isethionic acid [cytosol] + phosphate [cytosol]
   Genes: BATRDET3_RS11985 and BATRDET3_RS11990 and BATRDET3_RS11995

102. Isoniazid permease
   Isoniazid [extracellular space] ⇌ Isoniazid [cytosol]

103. Lactulose transport via proton symport
   H+ [extracellular space] + Lactulose [extracellular space] ⇌ H+ [cytosol] + Lactulose [cytosol]

104. lactose transport via ABC system (import)
   ATP [cytosol] + H2O [cytosol] + Lactose [extracellular space] → ADP [cytosol] + H+ [cytosol] + Lactose [cytosol] + phosphate [cytosol]
   Genes: BATRDET3_RS19355 and BATRDET3_RS19345 and BATRDET3_RS19350

105. L-cysteate transport via ABC system
   L-cysteate(1-) [extracellular space] + ATP [cytosol] + H2O [cytosol] → L-cysteate(1-) [cytosol] + ADP [cytosol] + H+ [cytosol] + phosphate [cytosol]
   Genes: BATRDET3_RS11985 and BATRDET3_RS11990 and BATRDET3_RS11995

106. L-leucine reversible transport via proton symport
   H+ [extracellular space] + L-leucine [extracellular space] ⇌ H+ [cytosol] + L-leucine [cytosol]
   Genes: BATRDET3_RS12295

107. Transport of L-Leucine via Sodium Symport
   L-leucine [extracellular space] + Sodium [extracellular space] → L-leucine [cytosol] + Sodium [cytosol]
   Genes: 720558.3.2585_27.peg

108. L-lysine transport out via proton antiport (cytoplasm to extracellular)
   H+ [extracellular space] + L-lysine [cytosol] → H+ [cytosol] + L-lysine [extracellular space]
   Genes: BATRDET3_RS17700 or BATRDET3_RS13805

109. L-Lactate Reversible Transport via Proton Symport
   H+ [extracellular space] + L-lactate [extracellular space] ⇌ H+ [cytosol] + L-lactate [cytosol]
   Genes: WP_003328026.1 or BATRDET3_RS13820 or BATRDET3_RS05925

110. na1[c]/malate symporter
   L-malate [extracellular space] + Sodium [extracellular space] ⇌ L-malate [cytosol] + Sodium [cytosol]
   Genes: BATRDET3_RS19625

111. L-malate reversible transport via proton symport
   H+ [extracellular space] + L-malate [extracellular space] ⇌ H+ [cytosol] + L-malate [cytosol]
   Genes: BATRDET3_RS19625

112. maltohexaose transport via ABC system
   ATP [cytosol] + H2O [cytosol] + Maltohexaose [extracellular space] → ADP [cytosol] + H+ [cytosol] + Maltohexaose [cytosol] + phosphate [cytosol]
   Genes: BATRDET3_RS13925

113. Maltotriose transport via ABC system, EC 3.6.3
   ATP [cytosol] + H2O [cytosol] + maltotriose [extracellular space] → ADP [cytosol] + H+ [cytosol] + maltotriose [cytosol] + phosphate [cytosol]
   Genes: BATRDET3_RS13925 and unknown genes

114. maltose transport via ABC system, EC 3.6.3.19
   ATP [cytosol] + H2O [cytosol] + Maltose [extracellular space] → ADP [cytosol] + H+ [cytosol] + Maltose [cytosol] + phosphate [cytosol]
   Genes: BATRDET3_RS13925 or (BATRDET3_RS09450 or BATRDET3_RS07690) or (BATRDET3_RS19355 and BATRDET3_RS19350 and BATRDET3_RS19345)

115. maltose transport via PEP:Pyr PTS
   Maltose [extracellular space] + Phosphoenolpyruvate [cytosol] → Maltose 6-phosphate [cytosol] + Pyruvate [cytosol]
   Genes: BATRDET3_RS16155 and BATRDET3_RS18540 and BATRDET3_RS18540 and unknown gene

116. Malate transport via proton symport (2 H)
   2 H+ [extracellular space] + L-malate [extracellular space] → 2 H+ [cytosol] + L-malate [cytosol]
   Genes: BATRDET3_RS00870

117. mannotriose transport via ABC transporter
   ATP [cytosol] + H2O [cytosol] + mannotriose (beta-1,4) [extracellular space] → ADP [cytosol] + H+ [cytosol] + mannotriose (beta-1,4) [cytosol] + phosphate [cytosol]

118. Melibiose transport in via symport, reversible
   H+ [extracellular space] + Melibiose [extracellular space] ⇌ H+ [cytosol] + Melibiose [cytosol]
   Genes: BATRDET3_RS16985

119. L-methionyl-L-alanine transport via ABC system
   ATP [cytosol] + H2O [cytosol] + L-methionyl-L-alanine [extracellular space] → ADP [cytosol] + H+ [cytosol] + L-methionyl-L-alanine [cytosol] + phosphate [cytosol]
   Genes: (BATRDET3_RS16650 or BATRDET3_RS17415 or BATRDET3_RS17465) or (BATRDET3_RS17425 or BATRDET3_RS17450 or BATRDET3_RS16680) or (BATRDET3_RS17420 or BATRDET3_RS16675) or (BATRDET3_RS16670 or BATRDET3_RS17460 or BATRDET3_RS17435)

120. D-methionine transport via ABC system
   ATP [cytosol] + H2O [cytosol] + D-Methionine [extracellular space] → ADP [cytosol] + H+ [cytosol] + D-Methionine [cytosol] + phosphate [cytosol]
   Genes: BATRDET3_RS07610 and unknown gene and (WP_004430029.1 or BATRDET3_RS07615 or WP_003327018.1 or BATRDET3_RS11855)

121. L-methionine S-oxide transport via ABC system
   ATP [cytosol] + H2O [cytosol] + L-Methionine Sulfoxide [extracellular space] → ADP [cytosol] + H+ [cytosol] + L-Methionine Sulfoxide [cytosol] + phosphate [cytosol]
   Genes: BATRDET3_RS07610 and (BATRDET3_RS11855 or WP_004430029.1 or WP_003327018.1 or BATRDET3_RS07615) and unknown gene

122. L-methionine R-oxide transport via ABC system
   ATP [cytosol] + H2O [cytosol] + L-methionine-R-sulfoxide [extracellular space] → ADP [cytosol] + H+ [cytosol] + L-methionine-R-sulfoxide [cytosol] + phosphate [cytosol]
   Genes: BATRDET3_RS07610 and unknown gene and (WP_004430029.1 or BATRDET3_RS07615 or WP_003327018.1 or BATRDET3_RS11855)

123. L-methionine transport via ABC system
   ATP [cytosol] + H2O [cytosol] + L-methionine [extracellular space] → ADP [cytosol] + H+ [cytosol] + L-methionine [cytosol] + phosphate [cytosol]
   Genes: 720558.3.1579_23.peg or 720558.3.1580_24.peg or 720558.3.1581_25.peg or 720558.3.2507_25.peg or 720558.3.2682_23.peg or 720558.3.4076_23.peg

124. L-methionine reversible transport via proton symport
   H+ [extracellular space] + L-methionine [extracellular space] ⇌ H+ [cytosol] + L-methionine [cytosol]
   Genes: 720558.3.3021.peg

125. Menaquinone Secretion/ Uptake (Menaquinone 8)
   Menaquinone 8 [cytosol] ⇌ Menaquinone 8 [extracellular space]

126. mannitol transport via PEP:Pyr PTS
   D-Mannitol [extracellular space] + Phosphoenolpyruvate [cytosol] → D-Mannitol 1-phosphate [cytosol] + Pyruvate [cytosol]
   Genes: unknown gene and (BATRDET3_RS13355 or BATRDET3_RS13350) and BATRDET3_RS13355 and BATRDET3_RS16155 and (BATRDET3_RS13350 or BATRDET3_RS13355)

127. manganese transport via ABC system, EC 3.6.3.35
   ATP [cytosol] + H2O [cytosol] + Mn2+ [extracellular space] → ADP [cytosol] + H+ [cytosol] + Mn2+ [cytosol] + phosphate [cytosol]
   Genes: BATRDET3_RS12915 and BATRDET3_RS12905 and BATRDET3_RS12910 and BATRDET3_RS12900

128. manganese transport in via proton symport
   H+ [extracellular space] + Mn2+ [extracellular space] → H+ [cytosol] + Mn2+ [cytosol]
   Genes: BATRDET3_RS13550

129. molybdate transport via ABC system, EC 3.6.3.29
   ATP [cytosol] + H2O [cytosol] + Molybdate [extracellular space] → ADP [cytosol] + H+ [cytosol] + Molybdate [cytosol] + phosphate [cytosol]
   Genes: BATRDET3_RS07300

130. MOPS transport via ABC system
   ATP [cytosol] + H2O [cytosol] + 3-(n-Morpholino)Propanesulfonic Acid [extracellular space] → ADP [cytosol] + H+ [cytosol] + 3-(n-Morpholino)Propanesulfonic Acid [cytosol] + phosphate [cytosol]
   Genes: BATRDET3_RS11985 and BATRDET3_RS11990 and BATRDET3_RS11995

131. methanesulfonate transport via ABC system (periplasm)
   ATP [cytosol] + H2O [cytosol] + methanesulfonate [extracellular space] → ADP [cytosol] + H+ [cytosol] + methanesulfonate [cytosol] + phosphate [cytosol]
   Genes: BATRDET3_RS11995 and BATRDET3_RS11990 and BATRDET3_RS11985

132. Uptake of Nicotinic Acid
   Nicotinate [extracellular space] → Nicotinate [cytosol]
   Genes: 720558.3.1756.peg or 720558.3.2919.peg

133. sodium transport out via proton antiport
   H+ [extracellular space] + Sodium [cytosol] → H+ [cytosol] + Sodium [extracellular space]
   Genes: BATRDET3_RS11470 or (BATRDET3_RS17320 or AAHT65_RS02605 [WP_003326933.1] or BATRDET3_RS09670) or ((BATRDET3_RS11550 or WP_003327783.1 or WP_003325561.1) and (AAHT65_RS02605 [WP_003326933.1] or BATRDET3_RS09670 or BATRDET3_RS17320))

134. Transport of Ammonium ion, EC 3.2.1.18
   Ammonium [extracellular space] ⇌ Ammonium [cytosol]

135. nitrate transport in via proton symport
   H+ [extracellular space] + Nitrate [extracellular space] → H+ [cytosol] + Nitrate [cytosol]
   Genes: BATRDET3_RS13670

136. nitrate transport in via nitrite antiport
   Nitrite [cytosol] + Nitrate [extracellular space] → Nitrite [extracellular space] + Nitrate [cytosol]
   Genes: 720558.3.2247_9.peg or 720558.3.2878_9.peg

137. O2 transport in via diffusion
   O2 [extracellular space] → O2 [cytosol]

138. Octadecanoate transport via proton symport
   H+ [extracellular space] + octadecanoate (n-C18:0) [extracellular space] → H+ [cytosol] + octadecanoate (n-C18:0) [cytosol]

139. Oxalate secretion by diffusion
   oxalate(2-) [cytosol] → oxalate(2-) [extracellular space]

140. Lead (Pb+2) ABC transporter
   ATP [cytosol] + H2O [cytosol] + Lead [cytosol] → ADP [cytosol] + H+ [cytosol] + Lead [extracellular space] + phosphate [cytosol]
   Genes: BATRDET3_RS09625 or BATRDET3_RS09630 or BATRDET3_RS16190

141. pimelate transport via diffusion, reversible
   Pimelate [extracellular space] ⇌ Pimelate [cytosol]

142. phosphate transport via ABC system, EC 3.6.3.27
   ATP [cytosol] + H2O [cytosol] + phosphate [extracellular space] → ADP [cytosol] + H+ [cytosol] + 2 phosphate [cytosol]
   Genes: (BATRDET3_RS02805 or BATRDET3_RS02800) and BATRDET3_RS02810 and BATRDET3_RS02815 and BATRDET3_RS02820

143. PIt6b irreversible
   H+ [extracellular space] + phosphate [extracellular space] → H+ [cytosol] + phosphate [cytosol]
   Genes: BATRDET3_RS16735

144. PIt7ir
   3 Sodium [extracellular space] + phosphate [extracellular space] → 3 Sodium [cytosol] + phosphate [cytosol]
   Genes: BATRDET3_RS03030

145. Pantothenate sodium symporter
   Sodium [extracellular space] + (R)-Pantothenate [extracellular space] → Sodium [cytosol] + (R)-Pantothenate [cytosol]
   Genes: 720558.3.2893.peg or 720558.3.4061_1.peg

146. Diphosphate export via proton symport
   H+ [cytosol] + Diphosphate [cytosol] → H+ [extracellular space] + Diphosphate [extracellular space]
   Genes: BATRDET3_RS16735

147. L-proline transport via ABC system
   ATP [cytosol] + H2O [cytosol] + L-proline [extracellular space] → ADP [cytosol] + H+ [cytosol] + phosphate [cytosol] + L-proline [cytosol]
   Genes: BATRDET3_RS11345 or BATRDET3_RS11350

148. proline transporter
   Sodium [extracellular space] + L-proline [extracellular space] ⇌ Sodium [cytosol] + L-proline [cytosol]
   Genes: BATRDET3_RS19165

149. riboflavin transport in via proton symport reversible
   H+ [extracellular space] + Riboflavin [extracellular space] ⇌ H+ [cytosol] + Riboflavin [cytosol]
   Genes: BATRDET3_RS01455

150. Riboflavin Transport (ATP Dependent)
   ATP [cytosol] + H2O [cytosol] + Riboflavin [extracellular space] → ADP [cytosol] + H+ [cytosol] + phosphate [cytosol] + Riboflavin [cytosol]
   Genes: 720558.3.291.peg

151. salicin transport via PEP:Pyr PTS
   Phosphoenolpyruvate [cytosol] + Salicin [extracellular space] → Pyruvate [cytosol] + Salicin 6-phosphate [cytosol]
   Genes: unknown gene and BATRDET3_RS09175 and BATRDET3_RS16155 and BATRDET3_RS09175 and BATRDET3_RS09175

152. L-sorbitol transport via passive diffusion
   L-Sorbitol (iMM904) [extracellular space] ⇌ L-Sorbitol (iMM904) [cytosol]
   Genes: BATRDET3_RS18880

153. D sorbitol transport via PEPPyr PTS
   Phosphoenolpyruvate [cytosol] + D-glucitol [extracellular space] → Pyruvate [cytosol] + D-Sorbitol 6-phosphate [cytosol]
   Genes: unknown gene and BATRDET3_RS16155 and unknown genes

154. D sorbitol transport in via proton symport
   H+ [extracellular space] + D-glucitol [extracellular space] ⇌ H+ [cytosol] + D-glucitol [cytosol]
   Genes: BATRDET3_RS18880

155. L-serine reversible transport via proton symport
   H+ [extracellular space] + L-serine [extracellular space] ⇌ H+ [cytosol] + L-serine [cytosol]
   Genes: BATRDET3_RS05955 or BATRDET3_RS08810

156. Siroheme transport via ABC system
   ATP [cytosol] + H2O [cytosol] + Siroheme [extracellular space] → ADP [cytosol] + H+ [cytosol] + phosphate [cytosol] + Siroheme [cytosol]

157. sulfate transport in via proton symport
   H+ [extracellular space] + sulfate [extracellular space] ⇌ H+ [cytosol] + sulfate [cytosol]
   Genes: BATRDET3_RS15315 or (BATRDET3_RS05720 or BATRDET3_RS03590)

158. stachyose transport via ABC system (import)
   ATP [cytosol] + H2O [cytosol] + Stachyose [extracellular space] → ADP [cytosol] + H+ [cytosol] + phosphate [cytosol] + Stachyose [cytosol]

159. succinate transport via proton symport (2 H)
   2 H+ [extracellular space] + Succinate [extracellular space] → 2 H+ [cytosol] + Succinate [cytosol]
   Genes: BATRDET3_RS00870

160. succinate transport via proton symport
   H+ [extracellular space] + Succinate [extracellular space] ⇌ H+ [cytosol] + Succinate [cytosol]

161. sucrose transport via PEP:Pyr PTS, EC 2.7.1.69
   Phosphoenolpyruvate [cytosol] + Sucrose [extracellular space] → Pyruvate [cytosol] + Sucrose 6-phosphate [cytosol]
   Genes: BATRDET3_RS16155 and (BATRDET3_RS11155 or BATRDET3_RS10950) and (BATRDET3_RS11155 or BATRDET3_RS10950) and unknown gene

162. sulfoacetate transport via ABC system
   ATP [cytosol] + H2O [cytosol] + sulfoacetate [extracellular space] → ADP [cytosol] + H+ [cytosol] + phosphate [cytosol] + sulfoacetate [cytosol]
   Genes: BATRDET3_RS11990 and BATRDET3_RS11985 and BATRDET3_RS11995

163. taurine transport via ABC system, EC 3.6.3.36
   ATP [cytosol] + H2O [cytosol] + Taurine [extracellular space] → ADP [cytosol] + H+ [cytosol] + phosphate [cytosol] + Taurine [cytosol]
   Genes: BATRDET3_RS11985 and BATRDET3_RS11990 and BATRDET3_RS11995

164. thiamine transport via ABC system
   ATP [cytosol] + H2O [cytosol] + Thiamin [extracellular space] → ADP [cytosol] + H+ [cytosol] + phosphate [cytosol] + Thiamin [cytosol]
   Genes: 720558.3.2703_25.peg or 720558.3.2704_24.peg

165. trehalose transport via PEP:Pyr PTS, EC 2.7.1.69
   Phosphoenolpyruvate [cytosol] + Trehalose [extracellular space] → Pyruvate [cytosol] + alpha,alpha-Trehalose 6-phosphate [cytosol]
   Genes: BATRDET3_RS18325 and BATRDET3_RS18325 and unknown gene and BATRDET3_RS16155

166. L-tryptophan reversible transport via proton symport
   H+ [extracellular space] + L-tryptophan [extracellular space] ⇌ H+ [cytosol] + L-tryptophan [cytosol]
   Genes: 720558.3.3839_18.peg

167. uracil transport in via proton symport
   H+ [extracellular space] + uracil [extracellular space] → H+ [cytosol] + uracil [cytosol]
   Genes: BATRDET3_RS15365

168. L-valine reversible transport via proton symport
   H+ [extracellular space] + L-valine [extracellular space] ⇌ H+ [cytosol] + L-valine [cytosol]
   Genes: BATRDET3_RS12295

169. L-Valine Transport in via Sodium Symport
   Sodium [extracellular space] + L-valine [extracellular space] → Sodium [cytosol] + L-valine [cytosol]
   Genes: 720558.3.2585_27.peg

170. xanthine transport in via proton symport
   H+ [extracellular space] + Xanthine [extracellular space] → H+ [cytosol] + Xanthine [cytosol]
   Genes: 720558.3.188.peg

171. D-xylose transport via ABC system
   ATP [cytosol] + H2O [cytosol] + aldehydo-D-xylose [extracellular space] → ADP [cytosol] + H+ [cytosol] + phosphate [cytosol] + aldehydo-D-xylose [cytosol]

172. D-Xylose Reversible Transport
   aldehydo-D-xylose [extracellular space] ⇌ aldehydo-D-xylose [cytosol]
   Genes: BATRDET3_RS05980

173. zinc transport via ABC system, EC 3.6.3.5
   ATP [cytosol] + H2O [cytosol] + Zinc [extracellular space] → ADP [cytosol] + H+ [cytosol] + phosphate [cytosol] + Zinc [cytosol]
   Genes: BATRDET3_RS13930 and unknown gene and BATRDET3_RS13920

174. Major Facilitator(MFS) TCDB:2.A.1.14.6
   Chloride [extracellular space] ⇌ Chloride [cytosol]

175. 7-Aminoclonazepam transport, reversible, hypothetical reaction
   7-Aminoclonazepam [extracellular space] ⇌ 7-Aminoclonazepam [cytosol]

176. 7-Amino Nitrozepam transport, reversible, hypothetical reaction
   7-Amino Nitrozepam [extracellular space] ⇌ 7-Amino Nitrozepam [cytosol]

177. Chloramphenicol transport, reversible, hypothetical reaction
   Chloramphenicol [extracellular space] ⇌ Chloramphenicol [cytosol]

178. Clonazepam transport, reversible, hypothetical reaction
   Clonazepam [extracellular space] ⇌ Clonazepam [cytosol]

179. Nitrosochloramphenicol transport, reversible, hypothetical reaction
   Nitrosochloramphenicol [extracellular space] ⇌ Nitrosochloramphenicol [cytosol]

180. Nitrazepam transport, reversible, hypothetical reaction
   Nitrazepam, Benzalin, Neozepam [extracellular space] ⇌ Nitrazepam, Benzalin, Neozepam [cytosol]

181. Copper transport via ABC system, EC 3.6.3.4
   ATP [cytosol] + Cu2+ [extracellular space] + H2O [cytosol] → ADP [cytosol] + Cu2+ [cytosol] + H+ [cytosol] + phosphate [cytosol]
   Genes: BATRDET3_RS09625 or WP_003326922.1 or BATRDET3_RS16190 or BATRDET3_RS09630

182. Copper export via ATPase, EC 3.6.3, 3.6.3.4
   ATP [cytosol] + Cu2+ [cytosol] + H2O [cytosol] → ADP [cytosol] + Cu2+ [extracellular space] + H+ [cytosol] + phosphate [cytosol]
   Genes: WP_003326922.1 or BATRDET3_RS16190 or BATRDET3_RS09630 or BATRDET3_RS09625

183. glucose/mannose:H+ permease
   D-Glutamate [extracellular space] + H+ [cytosol] + D-Mannose [cytosol] ⇌ D-Glutamate [cytosol] + H+ [extracellular space] + D-Mannose [extracellular space]
   Genes: BATRDET3_RS03570

184. D-mannose transport via PEP:Pyr PTS
   D-Mannose [extracellular space] + Phosphoenolpyruvate [cytosol] → D-Mannose 6-phosphate [cytosol] + Pyruvate [cytosol]
   Genes: unknown gene and BATRDET3_RS00400 and BATRDET3_RS16155 and BATRDET3_RS00400 and BATRDET3_RS00400

185. D-mannose transport in via proton symport reversible
   H+ [extracellular space] + D-Mannose [extracellular space] ⇌ H+ [cytosol] + D-Mannose [cytosol]
   Genes: BATRDET3_RS03570

186. Folate Transport by ABCa11
   ATP [cytosol] + Folate [cytosol] + H2O [cytosol] → ADP [cytosol] + Folate [extracellular space] + H+ [cytosol] + phosphate [cytosol]
   Genes: 720558.3.1493_27.peg or 720558.3.1494_27.peg or 720558.3.1495_26.peg

187. Folate transport via ECF transporter
   ATP [cytosol] + Folate [extracellular space] + H2O [cytosol] → ADP [cytosol] + Folate [cytosol] + H+ [cytosol] + phosphate [cytosol]

188. Fumarate transport via diffusion
   Fumarate [cytosol] ⇌ Fumarate [extracellular space]
   Genes: BATRDET3_RS00885

189. Fumarate transport via proton symport (2 H)
   Fumarate [extracellular space] + 2 H+ [extracellular space] → Fumarate [cytosol] + 2 H+ [cytosol]
   Genes: BATRDET3_RS00870

190. potassium transport via uniport reversible (facilitated diffusion)
   potassium [extracellular space] ⇌ potassium [cytosol]

191. potassium proton antiporter irreversible
   H+ [extracellular space] + potassium [cytosol] → H+ [cytosol] + potassium [extracellular space]
   Genes: BATRDET3_RS16365 or BATRDET3_RS09740 or (BATRDET3_RS15865 or BATRDET3_RS09735 or BATRDET3_RS11205)

192. magnesium transport via ABC system, EC 3.6.3.2
   ATP [cytosol] + H2O [cytosol] + magnesium [extracellular space] → ADP [cytosol] + H+ [cytosol] + magnesium [cytosol] + phosphate [cytosol]

193. magnesium transport in/out via permease (no H+)
   magnesium [cytosol] ⇌ magnesium [extracellular space]
   Genes: (WP_003325425.1 or WP_003327359.1) or (BATRDET3_RS02700 or BATRDET3_RS18445 or WP_004430503.1)

194. D-ribose transport out via ABC system
   ATP [cytosol] + H2O [cytosol] + D-ribose [cytosol] → ADP [cytosol] + H+ [cytosol] + phosphate [cytosol] + D-ribose [extracellular space]
   Genes: BATRDET3_RS05080 and BATRDET3_RS05090 and BATRDET3_RS05095 and BATRDET3_RS05085

195. D-ribose transport via ABC system, EC 3.6.3.17
   ATP [cytosol] + H2O [cytosol] + D-ribose [extracellular space] → ADP [cytosol] + H+ [cytosol] + phosphate [cytosol] + D-ribose [cytosol]
   Genes: BATRDET3_RS05085 and BATRDET3_RS05095 and BATRDET3_RS05090 and BATRDET3_RS05080

Subsystem: Transport, extracellular